Peptidyl-diphthamide biosynthesis in Capronia epimyces CBS 606.96

Class: Protein modification. Proteins placed by automatic annotation (unreviewed entries).

Member: 2-(3-amino-3-carboxypropyl)histidine synthase (EC 2.5.1.108). Genes: A1O3_06333 (W9XYR2)
  L-histidyl-[translation elongation factor 2] + S-adenosyl-L-methionine = 2-[(3S)-amino-3-carboxypropyl]-L-histidyl-[translation elongation factor 2] + S-methyl-5'-thioadenosine + H(+) [RHEA:36783]
Member: diphthine methyl ester synthase (EC 2.1.1.314). Genes: A1O3_06654 (W9YKS2)
  2-[(3S)-amino-3-carboxypropyl]-L-histidyl-[translation elongation factor 2] + 4 S-adenosyl-L-methionine = diphthine methyl ester-[translation elongation factor 2] + 4 S-adenosyl-L-homocysteine + 3 H(+) [RHEA:42652]
Member. Genes: A1O3_09070 (W9XLS6)
  2 [3Fe-4S](0)-[protein] + 2 Fe(2+)-[Dph3] + NADH = 2 [4Fe-4S](1+)-[protein] + 2 [Dph3] + NAD(+) + H(+) [RHEA:71239]
  [3Fe-4S](1+)-[protein] + Fe(2+)-[Dph3] = [3Fe-4S](0)-[protein] + Fe(3+)-[Dph3] [RHEA:71235]
Other members. Genes: A1O3_08799 (W9XFL6), A1O3_08782 (W9XPL7)
